# Coenzyme metabolism > prenylquinone biosynthesis

Organism: Helianthus annuus
Source: MapMan bin assignment (PLAZA 5.0)

Coenzyme metabolism > prenylquinone biosynthesis > 4-hydroxybenzoate biosynthesis (3):
- HanXRQChr05g0157551
- HanXRQChr09g0274301
- HanXRQChr14g0462971

Coenzyme metabolism > prenylquinone biosynthesis > solanesyl diphosphate synthase activities (3):
HanXRQChr03g0064741, HanXRQChr10g0305631, HanXRQChr12g0373361

Coenzyme metabolism > prenylquinone biosynthesis > ubiquinone biosynthesis (7):
- HanXRQChr05g0138351
- HanXRQChr10g0305621
- HanXRQChr10g0278391
- HanXRQChr11g0332851
- HanXRQChr13g0386831
- HanXRQChr06g0179551
- HanXRQChr12g0367481

Coenzyme metabolism > prenylquinone biosynthesis > plastoquinone biosynthesis (3):
HanXRQChr04g0113911, HanXRQChr01g0006941, HanXRQChr13g0397811

Coenzyme metabolism > prenylquinone biosynthesis > accessory protein activities (6):
- HanXRQChr01g0013031
- HanXRQChr06g0167951
- HanXRQChr08g0211681
- HanXRQChr10g0298331
- HanXRQChr12g0354431
- HanXRQChr12g0363151

Identifier: 7.8
Parent bin: Coenzyme metabolism
Child terms with annotated genes: Coenzyme metabolism > prenylquinone biosynthesis > 4-hydroxybenzoate biosynthesis (3); Coenzyme metabolism > prenylquinone biosynthesis > solanesyl diphosphate synthase activities (3); Coenzyme metabolism > prenylquinone biosynthesis > ubiquinone biosynthesis (7); Coenzyme metabolism > prenylquinone biosynthesis > plastoquinone biosynthesis (3); Coenzyme metabolism > prenylquinone biosynthesis > accessory protein activities (6)
